Purine biosynthesis in Piscinibacter XHJ-5

Genome GCF_029855045.1 (Betaproteobacteria); 16 of 20 orthologous groups present.

- PurF, Glutamine phosphoribosylpyrophosphate amidotransferase (COG0034; EC 2.4.2.14): P7V53_RS09340 (WP_280155212.1, 508 aa)
- PurD, Phosphoribosylamine-glycine ligase (COG0151; EC 6.3.4.13): P7V53_RS08100 (WP_280154976.1, 426 aa)
- PurN, Folate-dependent phosphoribosylglycinamide formyltransferase (COG0299; EC 2.1.2.2): P7V53_RS27060 (WP_280152587.1, 208 aa)
- PurU, Formyltetrahydrofolate hydrolase (COG0788; EC 3.5.1.10): P7V53_RS01665 (WP_280153743.1, 294 aa)
- PurL1, Phosphoribosylformylglycinamidine (FGAM) synthase, synthetase domain (COG0046; EC 6.3.5.3): P7V53_RS09500 (WP_280155239.1, 1327 aa)
- PurL2, Phosphoribosylformylglycinamidine (FGAM) synthase, glutamine amidotransferase domain (COG0047; EC 6.3.5.3): P7V53_RS09500 (WP_280155239.1, 1327 aa)
- PurM, Phosphoribosylaminoimidazole (AIR) synthetase (COG0150; EC 6.3.3.1): P7V53_RS16350 (WP_280150460.1, 375 aa)
- PurK, Phosphoribosylaminoimidazole carboxylase (NCAIR synthetase) (COG0026; EC 6.3.4.18): P7V53_RS03340 (WP_280154059.1, 387 aa)
- PurE, Phosphoribosylcarboxyaminoimidazole (NCAIR) mutase (COG0041; EC 5.4.99.18): P7V53_RS03335 (WP_280154058.1, 165 aa)
- PurC, Phosphoribosylaminoimidazole-succinocarboxamide (SAICAR) synthase (COG0152; EC 6.3.2.6): P7V53_RS03320 (WP_280154055.1, 302 aa)
- PurB, Adenylosuccinate lyase (COG0015; EC 4.3.2.2): P7V53_RS19760 (WP_280151224.1, 473 aa), P7V53_RS22145 (WP_280151677.1, 448 aa), P7V53_RS30345 (WP_280153201.1, 456 aa)
- PurH, Phosphoribosylaminoimidazolecarboxamide formyltransferase (AICAR transformylase) (COG0138; EC 2.1.2.3): P7V53_RS28155 (WP_280152796.1, 526 aa)
- PurA, Adenylosuccinate synthase (COG0104; EC 6.3.4.4): P7V53_RS11675 (WP_280155641.1, 443 aa), P7V53_RS22855 (WP_280151811.1, 529 aa)
- GuaB, IMP dehydrogenase/GMP reductase (COG0516; EC 1.1.1.205): P7V53_RS14300 (WP_280156143.1, 489 aa), P7V53_RS22870 (WP_280151814.1, 364 aa), P7V53_RS26900 (WP_280152558.1, 325 aa)
- GuaA1, GMP synthase, glutamine amidotransferase domain (COG0518; EC 6.3.5.2): P7V53_RS14310 (WP_280156145.1, 527 aa), P7V53_RS15805 (WP_280150326.1, 239 aa)
- GuaA2, GMP synthase, PP-ATPase domain/subunit (COG0519; EC 6.3.5.2): P7V53_RS14310 (WP_280156145.1, 527 aa)
Not found in this genome: PurT (COG0027), PurS (COG1828), PurP (COG1759), PurO (COG3363)
